Organism: Spirodela polyrhiza
Source: MapMan bin assignment (PLAZA 5.0)

Plastidial SUF system (14):
Spipo11G0002300 Spipo12G0020400 Spipo13G0039000 Spipo14G0004400 Spipo15G0026000 Spipo1G0039000 Spipo1G0055000 Spipo27G0011000 Spipo28G0019600 Spipo29G0012100 Spipo3G0007700 Spipo4G0101600 Spipo4G0110500 Spipo7G0018400

Mitochondrial ISC system (14):
Spipo0G0003000, Spipo0G0033600, Spipo0G0096600, Spipo13G0002000, Spipo14G0017700, Spipo19G0014600, Spipo1G0089700, Spipo24G0007100, Spipo29G0011400, Spipo2G0002000, Spipo2G0089000, Spipo2G0108400, Spipo5G0014500, Spipo5G0044300

Cytosolic CIA system (7):
Spipo11G0049500, Spipo15G0029900, Spipo18G0006100, Spipo30G0008000, Spipo4G0032000, Spipo5G0067600, Spipo7G0035400

Plastid-to-cytosol transfer (1):
Spipo1G0092600

MapMan bin: Coenzyme metabolism > iron-sulfur cluster assembly machinery
Identifier: 7.11
Parent bin: Coenzyme metabolism
Child terms with annotated genes: Coenzyme metabolism > iron-sulfur cluster assembly machinery > plastidial SUF system (14); Coenzyme metabolism > iron-sulfur cluster assembly machinery > mitochondrial ISC system (14); Coenzyme metabolism > iron-sulfur cluster assembly machinery > cytosolic CIA system (7); Coenzyme metabolism > iron-sulfur cluster assembly machinery > plastid-to-cytosol iron-sulfur cluster transfer (1)
